Organism: Effusibacillus dendaii skT53, genome GCF_015097055.1 (Bacilli); 33 of 33 orthologous groups of one pathway present.

- RplA, Ribosomal protein L1 (COG0081): skT53_RS12010 (WP_200757250.1, 234 aa)
- RplB, Ribosomal protein L2 (COG0090): skT53_RS11935 (WP_200757215.1, 276 aa)
- RplC, Ribosomal protein L3 (COG0087): skT53_RS11950 (WP_200757221.1, 207 aa)
- RplD, Ribosomal protein L4 (COG0088): skT53_RS11945 (WP_200757219.1, 207 aa)
- RplE, Ribosomal protein L5 (COG0094): skT53_RS11890 (WP_200757183.1, 180 aa)
- RplF, Ribosomal protein L6P/L9E (COG0097): skT53_RS11875 (WP_200757180.1, 179 aa)
- RplI, Ribosomal protein L9 (COG0359): skT53_RS12885 (WP_200757600.1, 147 aa)
- RplJ, Ribosomal protein L10 (COG0244): skT53_RS12005 (WP_200757248.1, 163 aa)
- RplK, Ribosomal protein L11 (COG0080): skT53_RS12015 (WP_200757252.1, 141 aa)
- RplL, Ribosomal protein L7/L12 (COG0222): skT53_RS12000 (WP_200757246.1, 123 aa)
- RplM, Ribosomal protein L13 (COG0102): skT53_RS11790 (WP_200757139.1, 145 aa)
- RplN, Ribosomal protein L14 (COG0093): skT53_RS11900 (WP_200757187.1, 122 aa)
- RplO, Ribosomal protein L15 (COG0200): skT53_RS11855 (WP_200757173.1, 147 aa)
- RplP, Ribosomal protein L16/L10AE (COG0197): skT53_RS11915 (WP_200757201.1, 144 aa)
- RplQ, Ribosomal protein L17 (COG0203): skT53_RS11800 (WP_200757143.1, 121 aa)
- RplR, Ribosomal protein L18 (COG0256): skT53_RS11870 (WP_200757178.1, 122 aa)
- RplS, Ribosomal protein L19 (COG0335): skT53_RS01050 (WP_200759372.1, 115 aa)
- RplT, Ribosomal protein L20 (COG0292): skT53_RS09115 (WP_200760746.1, 117 aa)
- RplU, Ribosomal protein L21 (COG0261): skT53_RS05065 (WP_200760074.1, 103 aa)
- RplV, Ribosomal protein L22 (COG0091): skT53_RS11925 (WP_200757211.1, 110 aa)
- RplW, Ribosomal protein L23 (COG0089): skT53_RS11940 (WP_200757217.1, 96 aa)
- RplX, Ribosomal protein L24 (COG0198): skT53_RS11895 (WP_200757185.1, 109 aa)
- RplY, Ribosomal protein L25 (general stress protein Ctc) (COG1825): skT53_RS12325 (WP_200757371.1, 216 aa)
- RpmA, Ribosomal protein L27 (COG0211): skT53_RS05055 (WP_200760072.1, 100 aa)
- RpmB, Ribosomal protein L28 (COG0227): skT53_RS00580 (WP_200759290.1, 63 aa)
- RpmC, Ribosomal protein L29 (COG0255): skT53_RS11910 (WP_200757196.1, 65 aa)
- RpmD, Ribosomal protein L30/L7E (COG1841): skT53_RS11860 (WP_200757175.1, 62 aa)
- RpmE, Ribosomal protein L31 (COG0254): skT53_RS13585 (WP_200757898.1, 65 aa)
- RpmF, Ribosomal protein L32 (COG0333): skT53_RS00635 (WP_200759300.1, 58 aa)
- RpmG, Ribosomal protein L33 (COG0267): skT53_RS12030 (WP_200757258.1, 49 aa)
- RpmH, Ribosomal protein L34 (COG0230): skT53_RS12650 (WP_200757487.1, 44 aa)
- RpmI, Ribosomal protein L35 (COG0291): skT53_RS09110 (WP_200760745.1, 65 aa)
- RpmJ, Ribosomal protein L36 (COG0257): skT53_RS11825 (WP_018131305.1, 37 aa)

Pathway or system: Ribosome 50S subunit.
